A KEGG organism pathway
Organism: Lysobacter firmicutimachus (Prokaryotes > Bacteria > other Gammaproteobacteria > Lysobacter)
The steps and any description are KEGG's general ones. This genome's genes are matched to them by orthology.
Only part of this genome's gene assignments is listed here.

Genes:
  sbcB (ABU614_18395): exodeoxyribonuclease I [K01141; EC 3.1.11.1]
  dnaE (ABU614_21230): DNA polymerase III subunit alpha [K02337; EC 2.7.7.7]
  dnaN (ABU614_06050): DNA polymerase III subunit beta [K02338; EC 2.7.7.7]
  dnaQ (ABU614_14235): DNA polymerase III subunit epsilon [K02342; EC 2.7.7.7]
  dnaX (ABU614_14335): DNA polymerase III subunit gamma/tau [K02343; EC 2.7.7.7]
  mutS (ABU614_20675): DNA mismatch repair protein MutS [K03555]
  mutL (ABU614_20395): DNA mismatch repair protein MutL [K03572]
  xseA (ABU614_14625): exodeoxyribonuclease VII large subunit [K03601; EC 3.1.11.6]
  recJ (ABU614_17115): single-stranded-DNA-specific exonuclease [K07462; EC 3.1.-.-]

The pathway described above: Mismatch repair - Lysobacter firmicutimachus
KEGG pathway lfh03430
Class: Genetic Information Processing > Replication and repair
